L-leucine biosynthesis in Baia soyae

Class: Amino-acid biosynthesis. Proteins placed by automatic annotation (unreviewed entries).

Sub-pathway: L-leucine from 3-methyl-2-oxobutanoate
Step 2 of 4: 3-isopropylmalate dehydratase (EC 4.2.1.33). Genes: EDD57_12247 (A0A4R2RQU2), EDD57_12248 (A0A4R2RT59)
  (2R,3S)-3-isopropylmalate = (2S)-2-isopropylmalate [RHEA:32287]
